Organism: Caballeronia glathei. Proteins placed by automatic annotation (unreviewed entries).

Member: anhydro-N-acetylmuramic acid kinase (EC 2.7.1.170). Genes: anmK (BG61_00830, A0A069PY39)
  1,6-anhydro-N-acetyl-beta-muramate + ATP + H2O = N-acetyl-D-muramate 6-phosphate + ADP + H(+) [RHEA:24952]

Pathway: 1,6-anhydro-N-acetylmuramate degradation (amino-sugar metabolism) in Caballeronia glathei.
